Fatty acid biosynthesis in Lepisosteus oculatus

Class: Lipid metabolism. Proteins placed by automatic annotation (unreviewed entries).

Member: 3-hydroxyacyl-[acyl-carrier-protein] dehydratase (EC 4.2.1.59); 3-oxoacyl-[acyl-carrier-protein] reductase (EC 1.1.1.100); beta-ketoacyl-[acyl-carrier-protein] synthase I (EC 2.3.1.41); [acyl-carrier-protein] S-malonyltransferase (EC 2.3.1.39); enoyl-[acyl-carrier-protein] reductase (NADPH, Re-specific) (EC 1.3.1.39); enoyl-[acyl-carrier-protein] reductase (EC 1.3.1.104); oleoyl-[acyl-carrier-protein] hydrolase (EC 3.1.2.14); [acyl-carrier-protein] S-acetyltransferase (EC 2.3.1.38). Genes: ENSLOCG00000012320.1 (W5N3H3)
  a (3R)-hydroxyacyl-[ACP] = a (2E)-enoyl-[ACP] + H2O [RHEA:13097]
  (3R)-hydroxydecanoyl-[ACP] = (2E)-decenoyl-[ACP] + H2O [RHEA:41860]
  a (3R)-hydroxyacyl-[ACP] + NADP(+) = a 3-oxoacyl-[ACP] + NADPH + H(+) [RHEA:17397]
  a fatty acyl-[ACP] + malonyl-[ACP] + H(+) = a 3-oxoacyl-[ACP] + holo-[ACP] + CO2 [RHEA:22836]
  holo-[ACP] + malonyl-CoA = malonyl-[ACP] + CoA [RHEA:41792]
  decanoyl-[ACP] + malonyl-[ACP] + H(+) = 3-oxododecanoyl-[ACP] + holo-[ACP] + CO2 [RHEA:41868]
  tetradecanoyl-[ACP] + malonyl-[ACP] + H(+) = 3-oxohexadecanoyl-[ACP] + holo-[ACP] + CO2 [RHEA:41900]
  octanoyl-[ACP] + malonyl-[ACP] + H(+) = 3-oxodecanoyl-[ACP] + holo-[ACP] + CO2 [RHEA:41852]
  hexanoyl-[ACP] + malonyl-[ACP] + H(+) = 3-oxooctanoyl-[ACP] + holo-[ACP] + CO2 [RHEA:41836]
  dodecanoyl-[ACP] + malonyl-[ACP] + H(+) = 3-oxotetradecanoyl-[ACP] + holo-[ACP] + CO2 [RHEA:41884]
  butanoyl-[ACP] + malonyl-[ACP] + H(+) = 3-oxohexanoyl-[ACP] + holo-[ACP] + CO2 [RHEA:41820]
  a 2,3-saturated acyl-[ACP] + NADP(+) = a (2E)-enoyl-[ACP] + NADPH + H(+) [RHEA:22564]
  (3R)-hydroxyhexadecanoyl-[ACP] = (2E)-hexadecenoyl-[ACP] + H2O [RHEA:41908]
  (3R)-hydroxyoctanoyl-[ACP] = (2E)-octenoyl-[ACP] + H2O [RHEA:41844]
  3-oxobutanoyl-[ACP] + NADPH + H(+) = (3R)-hydroxybutanoyl-[ACP] + NADP(+) [RHEA:41804]
  (2E)-butenoyl-[ACP] + NADPH + H(+) = butanoyl-[ACP] + NADP(+) [RHEA:41812]
  (3R)-hydroxytetradecanoyl-[ACP] = (2E)-tetradecenoyl-[ACP] + H2O [RHEA:41892]
  (3R)-hydroxydodecanoyl-[ACP] = (2E)-dodecenoyl-[ACP] + H2O [RHEA:41876]
  (3R)-hydroxyhexanoyl-[ACP] = (2E)-hexenoyl-[ACP] + H2O [RHEA:41828]
  3-oxodecanoyl-[ACP] + NADPH + H(+) = (3R)-hydroxydecanoyl-[ACP] + NADP(+) [RHEA:41856]
  3-oxohexadecanoyl-[ACP] + NADPH + H(+) = (3R)-hydroxyhexadecanoyl-[ACP] + NADP(+) [RHEA:41904]
  3-oxooctanoyl-[ACP] + NADPH + H(+) = (3R)-hydroxyoctanoyl-[ACP] + NADP(+) [RHEA:41840]
  (3R)-hydroxybutanoyl-[ACP] = (2E)-butenoyl-[ACP] + H2O [RHEA:41808]
  3-oxohexanoyl-[ACP] + NADPH + H(+) = (3R)-hydroxyhexanoyl-[ACP] + NADP(+) [RHEA:41824]
  hexadecanoyl-[ACP] + malonyl-[ACP] + H(+) = 3-oxooctadecanoyl-[ACP] + holo-[ACP] + CO2 [RHEA:41916]
  hexadecanoyl-[ACP] + H2O = hexadecanoate + holo-[ACP] + H(+) [RHEA:41932]
  (2E)-decenoyl-[ACP] + NADPH + H(+) = decanoyl-[ACP] + NADP(+) [RHEA:41864]
  (2E)-dodecenoyl-[ACP] + NADPH + H(+) = dodecanoyl-[ACP] + NADP(+) [RHEA:41880]
  (2E)-octadecenoyl-[ACP] + NADPH + H(+) = octadecanoyl-[ACP] + NADP(+) [RHEA:41928]
  (2E)-octenoyl-[ACP] + NADPH + H(+) = octanoyl-[ACP] + NADP(+) [RHEA:41848]
  (3R)-hydroxyoctadecanoyl-[ACP] = (2E)-octadecenoyl-[ACP] + H2O [RHEA:41924]
  acetyl-[ACP] + malonyl-[ACP] + H(+) = 3-oxobutanoyl-[ACP] + holo-[ACP] + CO2 [RHEA:41800]
  3-oxotetradecanoyl-[ACP] + NADPH + H(+) = (3R)-hydroxytetradecanoyl-[ACP] + NADP(+) [RHEA:41888]
  holo-[ACP] + acetyl-CoA = acetyl-[ACP] + CoA [RHEA:41788]
  3-oxododecanoyl-[ACP] + NADPH + H(+) = (3R)-hydroxydodecanoyl-[ACP] + NADP(+) [RHEA:41872]
  3-oxooctadecanoyl-[ACP] + NADPH + H(+) = (3R)-hydroxyoctadecanoyl-[ACP] + NADP(+) [RHEA:41920]
  (2E)-hexenoyl-[ACP] + NADPH + H(+) = hexanoyl-[ACP] + NADP(+) [RHEA:41832]
  (2E)-hexadecenoyl-[ACP] + NADPH + H(+) = hexadecanoyl-[ACP] + NADP(+) [RHEA:41912]
  (2E)-tetradecenoyl-[ACP] + NADPH + H(+) = tetradecanoyl-[ACP] + NADP(+) [RHEA:41896]
  tetradecanoyl-[ACP] + H2O = tetradecanoate + holo-[ACP] + H(+) [RHEA:30123]
Member: very-long-chain 3-oxoacyl-CoA synthase (EC 2.3.1.199). Genes: ELOVL1 (W5M8L0), ELOVL7 (W5MLX1), ELOVL4 (W5NKC2)
  a very-long-chain acyl-CoA + malonyl-CoA + H(+) = a very-long-chain 3-oxoacyl-CoA + CO2 + CoA [RHEA:32727]
Member: very-long-chain 3-oxoacyl-CoA synthase (EC 2.3.1.199). Genes: ELOVL6 (W5N1F0)
  a very-long-chain acyl-CoA + malonyl-CoA + H(+) = a very-long-chain 3-oxoacyl-CoA + CO2 + CoA [RHEA:32727]
  hexadecanoyl-CoA + malonyl-CoA + H(+) = 3-oxooctadecanoyl-CoA + CO2 + CoA [RHEA:35315]
  (9Z,12Z)-octadecadienoyl-CoA + malonyl-CoA + H(+) = (11Z,14Z)-3-oxoicosa-11,14-dienoyl-CoA + CO2 + CoA [RHEA:36503]
  (9Z)-octadecenoyl-CoA + malonyl-CoA + H(+) = 3-oxo-(11Z)-eicosenoyl-CoA + CO2 + CoA [RHEA:36511]
  (9Z,12Z,15Z)-octadecatrienoyl-CoA + malonyl-CoA + H(+) = (11Z,14Z,17Z)-3-oxoeicosatrienoyl-CoA + CO2 + CoA [RHEA:36523]
  (9Z)-hexadecenoyl-CoA + malonyl-CoA + H(+) = 3-oxo-(11Z)-octadecenoyl-CoA + CO2 + CoA [RHEA:39675]
  tetradecanoyl-CoA + malonyl-CoA + H(+) = 3-oxohexadecanoyl-CoA + CO2 + CoA [RHEA:39167]
  dodecanoyl-CoA + malonyl-CoA + H(+) = 3-oxotetradecanoyl-CoA + CO2 + CoA [RHEA:60140]
Member: very-long-chain 3-oxoacyl-CoA synthase (EC 2.3.1.199). Genes: ELOVL6 (W5N3Q4)
  a very-long-chain acyl-CoA + malonyl-CoA + H(+) = a very-long-chain 3-oxoacyl-CoA + CO2 + CoA [RHEA:32727]
  hexadecanoyl-CoA + malonyl-CoA + H(+) = 3-oxooctadecanoyl-CoA + CO2 + CoA [RHEA:35315]
  dodecanoyl-CoA + malonyl-CoA + H(+) = 3-oxotetradecanoyl-CoA + CO2 + CoA [RHEA:60140]
  tetradecanoyl-CoA + malonyl-CoA + H(+) = 3-oxohexadecanoyl-CoA + CO2 + CoA [RHEA:39167]
Member: [acyl-carrier-protein] S-malonyltransferase (EC 2.3.1.39). Genes: ENSLOCG00000000281.1 (W5LW07), ENSLOCG00000007506.1 (W5ML50), ENSLOCG00000015128.1 (W5NDA7)
  holo-[ACP] + malonyl-CoA = malonyl-[ACP] + CoA [RHEA:41792]
Member: very-long-chain (3R)-3-hydroxyacyl-CoA dehydratase (EC 4.2.1.134). Genes: ENSLOCG00000002527.1 (W5M3L3), ENSLOCG00000010955.1 (W5MYH9), ENSLOCG00000011238.1 (W5MZJ9), ENSLOCG00000013803.1 (W5N8R7)
  a very-long-chain (3R)-3-hydroxyacyl-CoA = a very-long-chain (2E)-enoyl-CoA + H2O [RHEA:45812]
  (3R)-hydroxyhexadecanoyl-CoA = (2E)-hexadecenoyl-CoA + H2O [RHEA:39159]
